MapMan bin: RNA biosynthesis > RNA polymerase II-dependent transcription > transcription co-activation > MEDIATOR complex > middle module > component MED7
Species: Pisum sativum
Database: MapMan bin assignment (PLAZA 5.0)
Identifier: 15.3.4.4.2.2
Parent bin: RNA biosynthesis > RNA polymerase II-dependent transcription > transcription co-activation > MEDIATOR complex > middle module

Genes assigned to this bin (1):
- Psat5g280400
